One subsystem of EMBL GEMs Stenotrophomonas panacihumi JCM 16536, a genome-scale metabolic model of Stenotrophomonas panacihumi JCM 16536: 3 reactions and 4 genes.
The model file names no subsystems; reactions are grouped by the subsystem or pathway that their identifiers have in BiGG, VMH, KEGG or MetaCyc, so a group may be only a fragment of its pathway.

reaction | equation | compartment | EC | gene rule | PMID
Acyl-CoA dehydrogenase (butanoyl-CoA) | Crotonoyl-CoA + H+ + Nicotinamide adenine dinucleotide - reduced -> Butanoyl-CoA + Nicotinamide adenine dinucleotide | cytosol | 1.3.99.2 | WP_057646246.1 | -
Acyl-CoA dehydrogenase (hexanoyl-CoA) | H+ + Trans-Hex-2-enoyl-CoA + Nicotinamide adenine dinucleotide - reduced -> Hexanoyl-CoA (n-C6:0CoA) + Nicotinamide adenine dinucleotide | cytosol | 1.3.1.44 | WP_057644585.1 or WP_057646246.1 | -
Fatty acid  CoA ligase  tetradecanoate | ATP + Coenzyme A + Tetradecanoate (n-C14:0) -> AMP + Diphosphate + Tetradecanoyl-CoA (n-C14:0CoA) | cytosol | - | WP_057644088.1 or WP_057649117.1 | -

Genes: WP_057646246.1, WP_057644585.1, WP_057644088.1, WP_057649117.1

Subsystem: Fatty Acid Degradation